# Pyrimidine metabolism - Thiomicrospira microaerophila
KEGG pathway tmh00240
Organism: Thiomicrospira microaerophila (Prokaryotes > Bacteria > other Gammaproteobacteria > Thiomicrospira)
Projected from a reference pathway through KEGG orthologs, so not all of it need apply to this organism.
Class: Metabolism > Nucleotide metabolism

Pyrimidine deoxyribonucleotide biosynthesis, UDP => dTTP (module M00938, complete in this genome)
(1) UDP => dUDP. dUDP + Thioredoxin disulfide + H2O <=> Thioredoxin + UDP (R02018, EC 1.17.4.1). Catalysed by ribonucleoside-diphosphate reductase alpha chain: nrdA (JX580_03210); ribonucleoside-diphosphate reductase beta chain: nrdB (JX580_03205).
(2) dUDP <=> dUTP. ATP + dUDP <=> ADP + dUTP (R02331, EC 2.7.4.6). Catalysed by nucleoside-diphosphate kinase: ndk (JX580_09085).
(3) dUTP => dUMP. dUTP + H2O <=> dUMP + Diphosphate (R02100, EC 3.6.1.23). Catalysed by dUTP diphosphatase: dut (JX580_09940).
(4) dUMP => dTMP. dUMP + 5,10-Methylenetetrahydrofolate <=> Dihydrofolate + dTMP (R02101, EC 2.1.1.45). Catalysed by thymidylate synthase: JX580_01610.
(5) dTMP => dTDP. ATP + dTMP <=> ADP + dTDP (R02094, EC 2.7.4.9). Catalysed by dTMP kinase: JX580_03585.
(6) dTDP <=> dTTP. ATP + dTDP <=> ADP + dTTP (R02093, EC 2.7.4.6). Catalysed by nucleoside-diphosphate kinase: ndk.

Pyrimidine ribonucleotide biosynthesis, UMP => UDP/UTP,CDP/CTP (module M00052, complete in this genome)
(1) UMP <=> UDP. ATP + UMP <=> ADP + UDP (R00158, EC 2.7.4.22). Catalysed by uridylate kinase: pyrH (JX580_06690).
(2) UDP <=> UTP. ATP + UDP <=> ADP + UTP (R00156, EC 2.7.4.6). Catalysed by nucleoside-diphosphate kinase: ndk.
(3) UTP => CTP. ATP + UTP + Ammonia <=> ADP + Orthophosphate + CTP (R00571, EC 6.3.4.2). Catalysed by CTP synthase: JX580_05845. Alternatively: ATP + UTP + L-Glutamine + H2O <=> ADP + Orthophosphate + CTP + L-Glutamate (R00573, EC 6.3.4.2). Catalysed by CTP synthase: JX580_05845.
(4) CTP <=> CDP. ATP + CDP <=> ADP + CTP (R00570, EC 2.7.4.6). Catalysed by nucleoside-diphosphate kinase: ndk.

Deoxyribonucleotide biosynthesis, ADP/GDP/CDP/UDP => dATP/dGTP/dCTP/dUTP (module M00053, complete in this genome)
(1) ADP => dADP. dADP + Thioredoxin disulfide + H2O <=> Thioredoxin + ADP (R02017, EC 1.17.4.1). Catalysed by ribonucleoside-diphosphate reductase alpha chain: nrdA; ribonucleoside-diphosphate reductase beta chain: nrdB.
(2) dADP => dATP. ATP + dADP <=> ADP + dATP (R01137, EC 2.7.4.6). Catalysed by nucleoside-diphosphate kinase: ndk.
(3) New starting compound: GDP => dGDP. dGDP + Thioredoxin disulfide + H2O <=> GDP + Thioredoxin (R02019, EC 1.17.4.1). Catalysed by ribonucleoside-diphosphate reductase alpha chain: nrdA; ribonucleoside-diphosphate reductase beta chain: nrdB.
(4) dGDP => dGTP. ATP + dGDP <=> ADP + dGTP (R01857, EC 2.7.4.6). Catalysed by nucleoside-diphosphate kinase: ndk.
(5) New starting compound: CDP => dCDP. dCDP + Thioredoxin disulfide + H2O <=> Thioredoxin + CDP (R02024, EC 1.17.4.1). Catalysed by ribonucleoside-diphosphate reductase alpha chain: nrdA; ribonucleoside-diphosphate reductase beta chain: nrdB.
(6) dCDP <=> dCTP. ATP + dCDP <=> ADP + dCTP (R02326, EC 2.7.4.6). Catalysed by nucleoside-diphosphate kinase: ndk.
(7) New starting compound: UDP => dUDP. Reaction R02018 (nrdA, nrdB), as in step 1 of module M00938.
(8) dUDP <=> dUTP. Reaction R02331 (ndk), as in step 2 of module M00938.

De novo pyrimidine biosynthesis, glutamine (+ PRPP) => UMP (module M00051, partly present)
(1) L-Glutamine => Carbamoyl phosphate. 2 ATP + L-Glutamine + HCO3- + H2O <=> 2 ADP + Orthophosphate + L-Glutamate + Carbamoyl phosphate (R00575, EC 6.3.5.5). Catalysed by carbamoyl-phosphate synthase large subunit: carB (JX580_04845); carbamoyl-phosphate synthase small subunit: carA (JX580_04840).
(2) Carbamoyl phosphate => N-Carbamoyl-L-aspartate. Carbamoyl phosphate + L-Aspartate <=> Orthophosphate + N-Carbamoyl-L-aspartate (R01397, EC 2.1.3.2). Catalysed by aspartate carbamoyltransferase catalytic subunit: JX580_08470.
(3) N-Carbamoyl-L-aspartate <=> (S)-Dihydroorotate. (S)-Dihydroorotate + H2O <=> N-Carbamoyl-L-aspartate (R01993, EC 3.5.2.3). Catalysed by dihydroorotase: JX580_08475, JX580_08915.
(4) (S)-Dihydroorotate <=> Orotate. (S)-Dihydroorotate + NAD+ <=> Orotate + H+ + NADH (R01869, EC 1.3.1.14). Catalysed by dihydroorotate dehydrogenase (NAD+) catalytic subunit: JX580_01115.
(5) Orotate + 5-Phospho-alpha-D-ribose 1-diphosphate <=> Orotidine 5'-phosphate. Orotidine 5'-phosphate + Diphosphate <=> Orotate + 5-Phospho-alpha-D-ribose 1-diphosphate (R01870, EC 2.4.2.10). Catalysed by orotate phosphoribosyltransferase: pyrE (JX580_01055).
(6) Orotidine 5'-phosphate => UMP. Orotidine 5'-phosphate <=> UMP + CO2 (R00965, EC 4.1.1.23). Catalysed by orotidine-5'-phosphate decarboxylase: pyrF (JX580_04300).

Further reactions
  Uracil => UMP. UMP + Diphosphate <=> Uracil + 5-Phospho-alpha-D-ribose 1-diphosphate (R00966, EC 2.4.2.9). Catalysed by pyrimidine operon attenuation protein / uracil phosphoribosyltransferase: pyrR (JX580_08465).
  UMP => Uridine. UMP + H2O <=> Uridine + Orthophosphate (R00963, EC 3.1.3.5). Catalysed by 5'/3'-nucleotidase: surE (JX580_06290); 5'-nucleotidase / UDP-sugar diphosphatase: JX580_04385.
  UMP => Uracil. UMP + H2O <=> Uracil + D-Ribose 5-phosphate (R12955, EC 3.2.2.10). Catalysed by pyrimidine/purine-5'-nucleotide nucleosidase: JX580_00760.
  Uridine <=> Uracil. Uridine + Orthophosphate <=> Uracil + alpha-D-Ribose 1-phosphate (R01876, EC 2.4.2.2). Catalysed by purine/pyrimidine-nucleoside phosphorylase: JX580_03445.
  dUMP => dUDP. ATP + dUMP <=> ADP + dUDP (R02098, EC 2.7.4.9). Catalysed by dTMP kinase: JX580_03585.
  dUMP => Deoxyuridine. dUMP + H2O <=> Deoxyuridine + Orthophosphate (R02102, EC 3.1.3.5). Catalysed by 5'/3'-nucleotidase: surE; 5'-nucleotidase / UDP-sugar diphosphatase: JX580_04385.
  dTMP => Thymidine. dTMP + H2O <=> Thymidine + Orthophosphate (R01569, EC 3.1.3.5). Catalysed by 5'/3'-nucleotidase: surE; 5'-nucleotidase / UDP-sugar diphosphatase: JX580_04385.
  dTMP => Thymine. dTMP + H2O <=> Thymine + 2-Deoxy-D-ribose 1-phosphate (R12956, EC 3.2.2.10). Catalysed by pyrimidine/purine-5'-nucleotide nucleosidase: JX580_00760.
  Thymidine <=> Thymine + 2-Deoxy-D-ribose 1-phosphate. Thymidine + Orthophosphate <=> Thymine + 2-Deoxy-D-ribose 1-phosphate (R01570, EC 2.4.2.2). Catalysed by purine/pyrimidine-nucleoside phosphorylase: JX580_03445.
  dTTP => dTMP. dTTP + H2O <=> dTMP + Diphosphate (R11323, EC 3.6.1.-). Catalysed by nucleoside triphosphate pyrophosphatase: maf (JX580_03845).
  UTP => UMP. UTP + H2O <=> UMP + Diphosphate (R00662, EC 3.6.1.-). Catalysed by nucleoside triphosphate pyrophosphatase: maf.
  CTP => CMP. CTP + H2O <=> CMP + Diphosphate (R00515, EC 3.6.1.-). Catalysed by nucleoside triphosphate pyrophosphatase: maf.
  CMP => Cytosine. CMP + H2O <=> Cytosine + D-Ribose 5-phosphate (R00510, EC 3.2.2.10). Catalysed by pyrimidine/purine-5'-nucleotide nucleosidase: JX580_00760.
  Cytosine <=> Cytidine. Cytidine + Orthophosphate <=> Cytosine + alpha-D-Ribose 1-phosphate (R02296, EC 2.4.2.2). Catalysed by purine/pyrimidine-nucleoside phosphorylase: JX580_03445.
  CMP => Cytidine. CMP + H2O <=> Cytidine + Orthophosphate (R00511, EC 3.1.3.5). Catalysed by 5'/3'-nucleotidase: surE; 5'-nucleotidase / UDP-sugar diphosphatase: JX580_04385.
  CMP <=> CDP. ATP + CMP <=> ADP + CDP (R00512, EC 2.7.4.25). Catalysed by CMP/dCMP kinase: JX580_04280.
  dCMP => Deoxycytidine. dCMP + H2O <=> Deoxycytidine + Orthophosphate (R01664, EC 3.1.3.5). Catalysed by 5'/3'-nucleotidase: surE; 5'-nucleotidase / UDP-sugar diphosphatase: JX580_04385.
  dCMP <=> dCDP. ATP + dCMP <=> ADP + dCDP (R01665, EC 2.7.4.25). Catalysed by CMP/dCMP kinase: JX580_04280.
  2'-Deoxy-5-hydroxymethylcytidine-5'-diphosphate => 2'-Deoxy-5-hydroxymethylcytidine-5'-triphosphate. 2'-Deoxy-5-hydroxymethylcytidine-5'-diphosphate + ATP <=> 2'-Deoxy-5-hydroxymethylcytidine-5'-triphosphate + ADP (R00139, EC 2.7.4.6). Catalysed by nucleoside-diphosphate kinase: ndk.
  dCTP => dUTP. dCTP + H2O <=> dUTP + Ammonia (R02325, EC 3.5.4.13). Catalysed by dCTP deaminase: dcd (JX580_03775).
  3'-UMP => Uridine. 3'-UMP + H2O <=> Uridine + Orthophosphate (R01877, EC 3.1.3.6). Catalysed by 5'/3'-nucleotidase: surE.
  3'-CMP => Cytidine. 3'-CMP + H2O <=> Cytidine + Orthophosphate (R02370, EC 3.1.3.6). Catalysed by 5'/3'-nucleotidase: surE.

Compounds on the reference map, across all species
UDP; DNA; RNA; CMP; CTP; L-Glutamine; UTP; Urea; beta-Alanine; UMP; Uracil; CDP; 5-Phospho-alpha-D-ribose 1-diphosphate; Carbamoyl phosphate; Thymine; Thymidine; 3-Oxopropanoate; dCMP; Orotate; Uridine; (S)-Dihydroorotate; dTDP; dTMP; dUMP; Cytosine; Malonate; 5,6-Dihydrouracil; N-Carbamoyl-L-aspartate; dCTP; dTTP; dUTP; Cytidine; Deoxyuridine; 2-Deoxy-D-ribose 1-phosphate; dCDP; Barbiturate; Deoxycytidine; 3',5'-Cyclic CMP; 3-Hydroxypropanoate; Orotidine 5'-phosphate; Pseudouridine 5'-phosphate; (R)-3-Amino-2-methylpropanoate; dUDP; 3'-UMP; Carbamate; Pseudouridine; Methylmalonate; 2',3'-Cyclic CMP; 2',3'-Cyclic UMP; 5-Methylcytosine; 3-Ureidopropionate; 5-Hydroxymethyldeoxycytidylate; 5-Methylbarbiturate; 3'-CMP; P1,P4-Bis(5'-uridyl) tetraphosphate; 2'-Deoxy-5-hydroxymethylcytidine-5'-diphosphate; 2'-Deoxy-5-hydroxymethylcytidine-5'-triphosphate; 3-Oxo-3-ureidopropanoate; (Z)-3-Ureidoacrylate peracid; (Z)-3-Peroxyaminoacrylate; Aminoacrylate; Ureidoacrylate; 3-Oxo-3-ureidoisobutyrate; (R)-5,6-Dihydrothymine; (R)-3-Ureidoisobutyrate; 3',5'-Cyclic UMP

Modules complete in this genome
  Pyrimidine ribonucleotide biosynthesis, UMP => UDP/UTP,CDP/CTP (M00052)
  Deoxyribonucleotide biosynthesis, ADP/GDP/CDP/UDP => dATP/dGTP/dCTP/dUTP (M00053)
  Pyrimidine deoxyribonucleotide biosynthesis, UDP => dTTP (M00938)

Related pathways
  Pentose phosphate pathway; Arginine biosynthesis; Alanine, aspartate and glutamate metabolism; Valine, leucine and isoleucine degradation; beta-Alanine metabolism
